Glutathione biosynthesis in Rynchops niger

Class: Sulfur metabolism. Proteins placed by automatic annotation (unreviewed entries).

Sub-pathway: glutathione from L-cysteine and L-glutamate
Step 1 of 2: glutamate--cysteine ligase (EC 6.3.2.2). Genes: Gclc (RYNNIG_R01586, A0A7L1JRY2)
  L-cysteine + L-glutamate + ATP = gamma-L-glutamyl-L-cysteine + ADP + phosphate + H(+) [RHEA:13285]
Step 2 of 2: glutathione synthase (EC 6.3.2.3). Genes: Gss (RYNNIG_R11661, A0A7L1K0H2)
  gamma-L-glutamyl-L-cysteine + glycine + ATP = glutathione + ADP + phosphate + H(+) [RHEA:13557]
  gamma-L-glutamyl-(2S)-2-aminobutanoate + glycine + ATP = ophthalmate + ADP + phosphate + H(+) [RHEA:72075]

Not placed at a step:
Other members. Genes: Gclm (RYNNIG_R03725, A0A7L1KE49)
